Organism: Desulfofundulus thermosubterraneus DSM 16057. Proteins placed by automatic annotation (unreviewed entries).

Other members. Genes: SAMN02745219_00679 (A0A1M6CHG4), SAMN02745219_02856 (A0A1M6KEN2)

Pathway: butanoate metabolism (lipid metabolism) in Desulfofundulus thermosubterraneus DSM 16057.
